DUMP biosynthesis in Callaeas wilsoni

Class: Pyrimidine metabolism. Proteins placed by automatic annotation (unreviewed entries).

Sub-pathway: dUMP from dCTP (dUTP route)
Step 2 of 2: dUTP diphosphatase (EC 3.6.1.23). Genes: Dut (CALWIL_R14568, A0A7L4KIG8)
  dUTP + H2O = dUMP + diphosphate + H(+) [RHEA:10248]

Not placed at a step:
Other members. Genes: Ervk9_2 (CALWIL_R11651, A0A7L4L1P8)
